Tetrahydrofolate interconversion in Peptoniphilus lacrimalis 315-B

Class: One-carbon metabolism. Proteins placed by automatic annotation (unreviewed entries).

Member: glycine hydroxymethyltransferase (EC 2.1.2.1). Genes: glyA (HMPREF0628_0677, D1VS94)
  (6R)-5,10-methylene-5,6,7,8-tetrahydrofolate + glycine + H2O = (6S)-5,6,7,8-tetrahydrofolate + L-serine [RHEA:15481]
Member: formate--tetrahydrofolate ligase (EC 6.3.4.3). Genes: fhs (HMPREF0628_0496, D1VUJ5)
  (6S)-5,6,7,8-tetrahydrofolate + formate + ATP = (6R)-10-formyltetrahydrofolate + ADP + phosphate [RHEA:20221]
Member: methenyltetrahydrofolate cyclohydrolase (EC 3.5.4.9); methylenetetrahydrofolate dehydrogenase (NADP(+)) (EC 1.5.1.5). Genes: folD (HMPREF0628_0116, D1VRZ1)
  (6R)-5,10-methenyltetrahydrofolate + H2O = (6R)-10-formyltetrahydrofolate + H(+) [RHEA:23700]
  (6R)-5,10-methylene-5,6,7,8-tetrahydrofolate + NADP(+) = (6R)-5,10-methenyltetrahydrofolate + NADPH [RHEA:22812]
